Thiamine diphosphate biosynthesis in Gracilariopsis chorda

Class: Cofactor biosynthesis. Proteins placed by automatic annotation (unreviewed entries).

Sub-pathway: thiamine phosphate from 4-amino-2-methyl-5-diphosphomethylpyrimidine and 4-methyl-5-(2-phosphoethyl)-thiazole
Step 1 of 1: thiamine phosphate synthase (EC 2.5.1.3). Genes: BWQ96_02443 (A0A2V3J038)
  4-methyl-5-(2-phosphooxyethyl)-thiazole + 4-amino-2-methyl-5-(diphosphooxymethyl)pyrimidine + H(+) = thiamine phosphate + diphosphate [RHEA:22328]
  2-(2-carboxy-4-methylthiazol-5-yl)ethyl phosphate + 4-amino-2-methyl-5-(diphosphooxymethyl)pyrimidine + 2 H(+) = thiamine phosphate + CO2 + diphosphate [RHEA:47848]
  2-[(2R,5Z)-2-carboxy-4-methylthiazol-5(2H)-ylidene]ethyl phosphate + 4-amino-2-methyl-5-(diphosphooxymethyl)pyrimidine + 2 H(+) = thiamine phosphate + CO2 + diphosphate [RHEA:47844]

Not placed at a step:
Other members. Genes: BWQ96_01189 (A0A2V3J3M6)
